Vesicle trafficking > post-Golgi trafficking > target membrane fusion > membrane fusion complexes > Qa-type SNARE components
Chara braunii, MapMan bin assignment (PLAZA 5.0)

Identifier: 22.3.5.1.1
Parent bin: Vesicle trafficking > post-Golgi trafficking > target membrane fusion > membrane fusion complexes
Child terms with annotated genes: Vesicle trafficking > post-Golgi trafficking > target membrane fusion > membrane fusion complexes > Qa-type SNARE components > SYP1-group component (2); Vesicle trafficking > post-Golgi trafficking > target membrane fusion > membrane fusion complexes > Qa-type SNARE components > SYP2-group component (1); Vesicle trafficking > post-Golgi trafficking > target membrane fusion > membrane fusion complexes > Qa-type SNARE components > SYP3-group component (1); Vesicle trafficking > post-Golgi trafficking > target membrane fusion > membrane fusion complexes > Qa-type SNARE components > SYP4-group component (3); Vesicle trafficking > post-Golgi trafficking > target membrane fusion > membrane fusion complexes > Qa-type SNARE components > SYP8-group component (1)

Vesicle trafficking > post-Golgi trafficking > target membrane fusion > membrane fusion complexes > Qa-type SNARE components > SYP1-group component (2):
CBR_g34586, CBR_g34724

Vesicle trafficking > post-Golgi trafficking > target membrane fusion > membrane fusion complexes > Qa-type SNARE components > SYP2-group component (1):
CBR_g990

Vesicle trafficking > post-Golgi trafficking > target membrane fusion > membrane fusion complexes > Qa-type SNARE components > SYP3-group component (1):
CBR_g58816

Vesicle trafficking > post-Golgi trafficking > target membrane fusion > membrane fusion complexes > Qa-type SNARE components > SYP4-group component (3):
CBR_g24125, CBR_g45822, CBR_g50624

Vesicle trafficking > post-Golgi trafficking > target membrane fusion > membrane fusion complexes > Qa-type SNARE components > SYP8-group component (1):
CBR_g29687
